Pathway: Pantothenate and CoA biosynthesis - Bacillus cytotoxicus
KEGG pathway bcy00770
Organism: Bacillus cytotoxicus (Prokaryotes > Bacteria > Bacilli > Bacillus)
The steps and any description are KEGG's general ones. This genome's genes are matched to them by orthology.
Class: Metabolism > Metabolism of cofactors and vitamins

Pantothenate biosynthesis, valine/L-aspartate => pantothenate (module M00119, complete in this genome):
1) L-Valine <=> 3-Methyl-2-oxobutanoic acid. L-Valine + 2-Oxoglutarate <=> 3-Methyl-2-oxobutanoic acid + L-Glutamate (R01214, EC 2.6.1.42). Catalysed by branched-chain amino acid aminotransferase: Bcer98_1444.
2) 3-Methyl-2-oxobutanoic acid => 2-Dehydropantoate. 5,10-Methylenetetrahydrofolate + 3-Methyl-2-oxobutanoic acid + H2O <=> Tetrahydrofolate + 2-Dehydropantoate (R01226, EC 2.1.2.11). Catalysed by 3-methyl-2-oxobutanoate hydroxymethyltransferase: Bcer98_1262.
3) 2-Dehydropantoate <=> (R)-Pantoate. (R)-Pantoate + NADP+ <=> 2-Dehydropantoate + NADPH + H+ (R02472, EC 1.1.1.169). Catalysed by 2-dehydropantoate 2-reductase: Bcer98_2570.
4) New starting compound: L-Aspartate => beta-Alanine. L-Aspartate <=> beta-Alanine + CO2 (R00489, EC 4.1.1.11). Catalysed by aspartate 1-decarboxylase: Bcer98_1264.
5) (R)-Pantoate + beta-Alanine => Pantothenate. ATP + (R)-Pantoate + beta-Alanine <=> AMP + Diphosphate + Pantothenate (R02473, EC 6.3.2.1). Catalysed by pantoate--beta-alanine ligase: Bcer98_1263.

Coenzyme A biosynthesis, pantothenate => CoA (module M00120, complete in this genome):
1) Pantothenate => D-4'-Phosphopantothenate. ATP + Pantothenate <=> ADP + D-4'-Phosphopantothenate (R03018, EC 2.7.1.33). Catalysed by type III pantothenate kinase: Bcer98_0061; type II pantothenate kinase: Bcer98_1989.
2) D-4'-Phosphopantothenate => (R)-4'-Phosphopantothenoyl-L-cysteine. CTP + D-4'-Phosphopantothenate + L-Cysteine <=> CMP + Diphosphate + (R)-4'-Phosphopantothenoyl-L-cysteine (R04231, EC 6.3.2.5). Catalysed by phosphopantothenoylcysteine decarboxylase / phosphopantothenate---cysteine ligase: Bcer98_2521.
3) (R)-4'-Phosphopantothenoyl-L-cysteine => Pantetheine 4'-phosphate. (R)-4'-Phosphopantothenoyl-L-cysteine <=> Pantetheine 4'-phosphate + CO2 (R03269, EC 4.1.1.36). Catalysed by phosphopantothenoylcysteine decarboxylase / phosphopantothenate---cysteine ligase: Bcer98_2521.
4) Pantetheine 4'-phosphate <=> Dephospho-CoA. ATP + Pantetheine 4'-phosphate <=> Diphosphate + Dephospho-CoA (R03035, EC 2.7.7.3). Catalysed by pantetheine-phosphate adenylyltransferase: Bcer98_2632.
5) Dephospho-CoA => CoA. ATP + Dephospho-CoA <=> ADP + CoA (R00130, EC 2.7.1.24). Catalysed by dephospho-CoA kinase: Bcer98_3269.

Further reactions:
3-Aminopropanal => beta-Alanine. 3-Aminopropanal + NAD+ + H2O <=> beta-Alanine + NADH + H+ (R00904, EC 1.2.1.3). Catalysed by aldehyde dehydrogenase (NAD+): Bcer98_1006, Bcer98_2229.
CoA + Apo-[acyl-carrier protein] => Acyl-carrier protein + Adenosine 3',5'-bisphosphate. CoA + Apo-[acyl-carrier protein] <=> Adenosine 3',5'-bisphosphate + Acyl-carrier protein (R01625, EC 2.7.8.7, 2.7.8.-). Catalysed by holo-[acyl-carrier protein] synthase: Bcer98_0236; 4'-phosphopantetheinyl transferase: Bcer98_1491, Bcer98_1761, Bcer98_1832, Bcer98_3191.
Pyruvate => (S)-2-Acetolactate. (S)-2-Acetolactate + CO2 <=> 2 Pyruvate (R00226, EC 2.2.1.6). Catalysed by acetolactate synthase I/II/III large subunit: Bcer98_1120; acetolactate synthase I/III small subunit: Bcer98_1121.
(S)-2-Acetolactate => (R)-2,3-Dihydroxy-3-methylbutanoate. (R)-2,3-Dihydroxy-3-methylbutanoate + NADP+ <=> (S)-2-Acetolactate + NADPH + H+ (R04439, EC 1.1.1.86). Catalysed by ketol-acid reductoisomerase: Bcer98_1122.
(R)-2,3-Dihydroxy-3-methylbutanoate => 3-Methyl-2-oxobutanoic acid. (R)-2,3-Dihydroxy-3-methylbutanoate <=> 3-Methyl-2-oxobutanoic acid + H2O (R04441, EC 4.2.1.9). Catalysed by dihydroxy-acid dehydratase: Bcer98_1446.
Pantetheine => Pantetheine 4'-phosphate. ATP + Pantetheine <=> ADP + Pantetheine 4'-phosphate (R02971, EC 2.7.1.33). Catalysed by type III pantothenate kinase: Bcer98_0061; type II pantothenate kinase: Bcer98_1989.
N-((R)-Pantothenoyl)-L-cysteine => (R)-4'-Phosphopantothenoyl-L-cysteine. ATP + N-((R)-Pantothenoyl)-L-cysteine <=> ADP + (R)-4'-Phosphopantothenoyl-L-cysteine (R04391, EC 2.7.1.33). Catalysed by type III pantothenate kinase: Bcer98_0061; type II pantothenate kinase: Bcer98_1989.

Modules complete in this genome:
Valine/isoleucine biosynthesis, pyruvate => valine / 2-oxobutanoate => isoleucine (M00019)
Pantothenate biosynthesis, valine/L-aspartate => pantothenate (M00119)
Coenzyme A biosynthesis, pantothenate => CoA (M00120)
